Serotonin biosynthesis in Bucorvus abyssinicus

Class: Aromatic compound metabolism. Proteins placed by automatic annotation (unreviewed entries).

Sub-pathway: serotonin from L-tryptophan
Step 1 of 2: tryptophan 5-monooxygenase (EC 1.14.16.4). Genes: Tph1 (BUCABY_R13834, A0A7K4Y628), Tph2 (BUCABY_R11485, A0A7K4Z7S6)
  (6R)-L-erythro-5,6,7,8-tetrahydrobiopterin + L-tryptophan + O2 = 5-hydroxy-L-tryptophan + (4aS,6R)-4a-hydroxy-L-erythro-5,6,7,8-tetrahydrobiopterin [RHEA:16709]
